One subsystem of EMBL GEMs Nitritalea halalkaliphila LW7, a genome-scale metabolic model of Nitritalea halalkaliphila LW7: 16 reactions and 8 genes.
The model file names no subsystems; reactions are grouped by the subsystem or pathway that their identifiers have in BiGG, VMH, KEGG or MetaCyc, so a group may be only a fragment of its pathway.

1. 3-hydroxyisobutyryl-CoA hydrolase, EC 3.1.2.4
   H2O + (S)-3-Hydroxyisobutyryl-CoA → CoA + H+ + 3-Hydroxy-2-methylpropanoate  (cytosol)

2. Acetolactate synthase, EC 2.2.1.6
   H+ + 2 Pyruvate → (S)-2-Acetolactate + CO2  (cytosol)

3. Ketol-acid reductoisomerase (2,3-dihydroxy-3-methylbutanoate), EC 1.1.1.86
   (R)-2,3-Dihydroxy-3-methylbutanoate + NADP+ ⇌ (S)-2-Acetolactate + H+ + NADPH  (cytosol)

4. Acyl CoA dehydrogenase  isobutyryl CoA, EC 1.3.99.2
   O2 + 2 Isobutyryl-CoA → 2 H2O + 2 2-Methylprop-2-enoyl-CoA  (cytosol)

5. Dihydroxy-acid dehydratase (2,3-dihydroxy-3-methylbutanoate), EC 4.2.1.9
   (R)-2,3-Dihydroxy-3-methylbutanoate → 3-Methyl-2-oxobutanoate + H2O  (cytosol)
   Genes: WP_009055415.1 or WP_009056331.1

6. 2-isopropylmalate synthase, EC 2.3.3.13
   3-Methyl-2-oxobutanoate + Acetyl-CoA + H2O → 3-Carboxy-3-hydroxy-4-methylpentanoate + CoA + H+  (cytosol)
   Genes: WP_009055427.1

7. 2-isopropylmalate hydratase, EC 4.2.1.33
   2-Isopropylmaleate + H2O ⇌ 3-Carboxy-3-hydroxy-4-methylpentanoate  (cytosol)
   Genes: WP_009055423.1 or (WP_009054042.1 and WP_009055423.1) or (WP_009055423.1 and WP_009055425.1)

8. Valine transaminase, EC 2.6.1.6
   2-Oxoglutarate + L-Valine ⇌ 3-Methyl-2-oxobutanoate + L-Glutamate  (cytosol)

9. 3-isopropylmalate dehydrogenase, EC 1.1.1.85
   3-Carboxy-2-hydroxy-4-methylpentanoate + NAD+ → 3-Carboxy-4-methyl-2-oxopentanoate + H+ + NADH  (cytosol)
   Genes: WP_009055428.1

10. 2-Oxo-4-methyl-3-carboxypentanoate decarboxylation, EC 1.1.1.85
   3-Carboxy-4-methyl-2-oxopentanoate + H+ → 4-Methyl-2-oxopentanoate + CO2  (cytosol)
   Genes: WP_009055428.1 (can also be spontaneous)

11. L leucine dehydrogenase, EC 1.4.1.9
   H2O + L-Leucine + NAD+ ⇌ 4-Methyl-2-oxopentanoate + H+ + NADH + Ammonium  (cytosol)

12. 3-isopropylmalate dehydratase, EC 4.2.1.33
   3-Carboxy-2-hydroxy-4-methylpentanoate ⇌ 2-Isopropylmaleate + H2O  (cytosol)
   Genes: WP_009055423.1 or (WP_009054042.1 and WP_009055423.1) or (WP_009055423.1 and WP_009055425.1)

13. L-threonine deaminase, EC 4.3.1.19
   L-Threonine → 2-Oxobutanoate + Ammonium  (cytosol)
   Genes: WP_009053352.1

14. 2-aceto-2-hydroxybutanoate synthase, EC 2.2.1.6
   2-Oxobutanoate + H+ + Pyruvate → (S)-2-Aceto-2-hydroxybutanoate + CO2  (cytosol)

15. Ketol-acid reductoisomerase (2-Acetolactate), EC 1.1.1.86
   (S)-2-Aceto-2-hydroxybutanoate + H+ + NADPH ⇌ (R)-2,3-Dihydroxy-3-methylpentanoate + NADP+  (cytosol)

16. Dihydroxy-acid dehydratase (2,3-dihydroxy-3-methylpentanoate), EC 4.2.1.9
   (R)-2,3-Dihydroxy-3-methylpentanoate → (S)-3-Methyl-2-oxopentanoate + H2O  (cytosol)
   Genes: WP_009055415.1 or WP_009056331.1

Subsystem: Valine, leucine, and isoleucine metabolism